L-valine biosynthesis in Bordetella pertussis 18323

Class: Amino-acid biosynthesis. Proteins placed by automatic annotation (unreviewed entries).

Sub-pathway: L-valine from pyruvate
Step 1 of 4: acetolactate synthase (EC 2.2.1.6). Genes: BN118_0439 (A0A0T7CK42), ilvI (BN118_2533, A0A0T7CQS4), brnP (BN118_2532, A0A0T7CR12)
  2 pyruvate + H(+) = (2S)-2-acetolactate + CO2 [RHEA:25249]
Step 2 of 4: ketol-acid reductoisomerase (NADP(+)) (EC 1.1.1.86); ketol-acid reductoisomerase [NAD(P)(+)] (EC 1.1.1.383). Genes: ilvC (BN118_2531, A0A0T7CQM3)
  (2R)-2,3-dihydroxy-3-methylbutanoate + NADP(+) = (2S)-2-acetolactate + NADPH + H(+) [RHEA:22068]
  (2R,3R)-2,3-dihydroxy-3-methylpentanoate + NADP(+) = (S)-2-ethyl-2-hydroxy-3-oxobutanoate + NADPH + H(+) [RHEA:13493]
Step 3 of 4: dihydroxy-acid dehydratase (EC 4.2.1.9). Genes: ilvD (BN118_3163, A0A0T7CSC2)
  (2R)-2,3-dihydroxy-3-methylbutanoate = 3-methyl-2-oxobutanoate + H2O [RHEA:24809]
  (2R,3R)-2,3-dihydroxy-3-methylpentanoate = (S)-3-methyl-2-oxopentanoate + H2O [RHEA:27694]
Step 3 of 4: dihydroxy-acid dehydratase (EC 4.2.1.9). Genes: ilvD (BN118_0411, A0A0T7CK19)
  (2R,3R)-2,3-dihydroxy-3-methylpentanoate = (S)-3-methyl-2-oxopentanoate + H2O [RHEA:27694]
  (2R)-2,3-dihydroxy-3-methylbutanoate = 3-methyl-2-oxobutanoate + H2O [RHEA:24809]
Step 4 of 4: branched-chain-amino-acid transaminase (EC 2.6.1.42). Genes: BN118_2688 (A0A0T7CRH8)
  L-leucine + 2-oxoglutarate = 4-methyl-2-oxopentanoate + L-glutamate [RHEA:18321]
  L-isoleucine + 2-oxoglutarate = (S)-3-methyl-2-oxopentanoate + L-glutamate [RHEA:24801]
  L-valine + 2-oxoglutarate = 3-methyl-2-oxobutanoate + L-glutamate [RHEA:24813]
Step 4 of 4: branched-chain-amino-acid transaminase (EC 2.6.1.42). Genes: ilvE (BN118_3688, A0A0T7CUB0)
  L-leucine + 2-oxoglutarate = 4-methyl-2-oxopentanoate + L-glutamate [RHEA:18321]
  L-valine + 2-oxoglutarate = 3-methyl-2-oxobutanoate + L-glutamate [RHEA:24813]
  L-isoleucine + 2-oxoglutarate = (S)-3-methyl-2-oxopentanoate + L-glutamate [RHEA:24801]
